DNA strand Elongation

Organism: Oryza longistaminata
Source: Plant Reactome R-OLO-9675823; GO: DNA strand elongation involved in DNA replication (GO:0006271)

Inferred computationally, by protein orthology, from the curated rice pathway; names of forms and residue numbers follow that pathway's proteins.

Parent pathway: Synthesis of DNA
Contains the pathways:
- Lagging strand synthesis
- Leading strand synthesis

Members (sub-pathways included) (17): KN538683.1_FG100, KN538685.1_FG137, KN538747.1_FG042, KN538837.1_FG012, KN538901.1_FG030, KN538909.1_FG021, KN538922.1_FG008, KN539071.1_FG014, KN539110.1_FG002, KN539161.1_FG011, KN539241.1_FG023, KN539632.1_FG004, KN539707.1_FG002, KN540036.1_FG003, KN540070.1_FG002, KN540287.1_FG005, KN542380.1_FG003